Chlorella Ohadii GEM (fayazsoleymani/c_ohadii_GEM): L-homoserine biosynthesis
Organism: Chlorella ohadii
3 reactions and 5 genes.

1. aspartokinase;aspartate kinase I;aspartate kinase II;aspartate kinase III_mitochondrion, EC 2.7.2.4
   ATP + L-aspartate => ADP + L-aspartyl-4-phosphate  (mitochondrion)
   Genes: KAI7836463.1 and KAI7842465.1 and KAI7842466.1 and KAI7846055.1
   KEGG R00480

2. aspartate-semialdehyde dehydrogenase;aspartate semialdehyde dehydrogenase;aspartate-beta-semialdehyde dehydrogenase, EC 1.2.1.11
   H+ + NADPH + L-aspartyl-4-phosphate => phosphate + NADP+ + L-aspartate 4-semialdehyde  (mitochondrion)
   Genes: KAI7841084.1
   KEGG R02291

3. homoserine dehydrogenase_mitochondrion, EC 1.1.1.3
   H+ + L-aspartate 4-semialdehyde + NADH-P-OR-NOP => L-homoserine + NAD-P-OR-NOP  (mitochondrion)
   Genes: KAI7842466.1 or KAI7836463.1 or KAI7842465.1
   KEGG R01775